Insect hormone biosynthesis in Anopheles gambiae str. PEST
Subsystem of Path2Models BMID000000141627, a genome-scale metabolic model of Anopheles gambiae str. PEST. It holds 16 reactions and 11 genes.
The model assigns no subsystems; reactions are grouped by the KEGG pathway of their KEGG reaction, so a group may be only a fragment of its pathway. Arrows are two-way because the pipeline did not curate directions.

1. R08151, EC 2.1.1.-
   S-adenosyl-L-homocysteine + juvenile hormone III ⇌ S-adenosyl-L-methionine + juvenile hormone III acid  (intracellular)
   Genes: AgaP_AGAP005256

2. R08152
   H2O + juvenile hormone III acid ⇌ (10S)-Juvenile hormone III acid diol  (intracellular)
   Genes: AgaP_AGAP008684

3. R08150, EC 3.1.1.59
   H2O + (10S)-Juvenile hormone III diol ⇌ H(+) + methanol + (10S)-Juvenile hormone III acid diol  (intracellular)
   Genes: AgaP_AGAP005834

4. juvenile hormone III acylhydrolase, EC 3.1.1.59
   H2O + juvenile hormone III ⇌ H(+) + methanol + juvenile hormone III acid  (intracellular)
   Genes: AgaP_AGAP005834

5. R08153
   H2O + juvenile hormone III ⇌ (10S)-Juvenile hormone III diol  (intracellular)
   Genes: AgaP_AGAP008684

6. R08133
   2,22,25-trideoxyecdysone ⇌ 3beta,5beta-Ketotriol  (intracellular)
   Genes: AgaP_AGAP004665

7. R08134
   2-deoxyecdysone ⇌ 3beta,5beta-Ketotriol  (intracellular)
   Genes: AgaP_AGAP005992

8. R08139
   3-dehydroecdysone ⇌ 3-Dehydro-2-deoxyecdysone  (intracellular)
   Genes: AgaP_AGAP000284

9. R08138
   3-Dehydro-2-deoxyecdysone ⇌ 2,22-Dideoxy-3-dehydroecdysone  (intracellular)
   Genes: AgaP_AGAP005992

10. R08136
   2,22-Dideoxy-3-dehydroecdysone ⇌ 14alpha-Hydroxy-5beta-cholest-7-ene-3,6-dione  (intracellular)
   Genes: AgaP_AGAP004665

11. R08132
   cholesta-5,7-dien-3beta-ol ⇌ 14alpha-Hydroxy-5beta-cholest-7-ene-3,6-dione  (intracellular)
   Genes: AgaP_AGAP001039 or AgaP_AGAP008682

12. Ecdysone, hydrogen-donor:oxygen oxidoreductase (20-hydroxylating), EC 1.14.99.22
   H2O + 20-hydroxyecdysone + an oxidized electron acceptor ⇌ ecdysone + AH2 + dioxygen  (intracellular)
   Genes: AgaP_AGAP002429 or MetaCyc_GDCH_27037_MONOMER

13. R08135
   ecdysone ⇌ 2-deoxyecdysone  (intracellular)
   Genes: AgaP_AGAP000284

14. R08148, EC 1.14.13.-
   H2O + juvenile hormone III + NADP(+) ⇌ H(+) + dioxygen + (2E,6E)-farnesyl methyl ester + NADPH  (intracellular)
   Genes: AgaP_AGAP005658

15. R08147
   (2-trans-6-trans)-farnesoate ⇌ (2E,6E)-farnesyl methyl ester  (intracellular)
   Genes: AgaP_AGAP005256

16. 2-trans,6-trans-farnesol:NADP+ 1-oxidoreductase, EC 1.1.1.216
   H(+) + (2E,6E)-farnesal + NADPH ⇌ (2E,6E)-farnesol + NADP(+)  (intracellular)